2797506.3 (emmamglass/ProbioticsAndWomensHealth): Propanoate metabolism
Organism: Enterobacter dykesii
9 reactions and 17 genes.
The model file names no subsystems; reactions are grouped by the subsystem or pathway that their identifiers have in BiGG, VMH, KEGG or MetaCyc, so a group may be only a fragment of its pathway.
Identifiers like hyb:Q5W_03760 are KEGG genes, often of other species, which seem to stand in for this genome's matching genes.

1. ATP:propanoate adenyltransferase (rxn35418_c), EC 6.2.1.1, 6.2.1.17
   Propionate + ATP → Propionyladenylate + PPi  (cytosol)
   Genes: hyb:Q5W_03760 or lok:Loa_02491 or enx:NI40_001675

2. Propionyladenylate:Coa Propionyltransferase (rxn35424_c), EC 6.2.1.1, 6.2.1.17
   CoA + Propionyladenylate ⇌ AMP + H+ + Propionyl-CoA  (cytosol)
   Genes: hyb:Q5W_03760 or lok:Loa_02491 or enx:NI40_001675

3. 2-Oxobutanoate formate lyase (rxn35425_c), EC 2.3.1.-, 2.3.1.54
   2-Oxobutyrate + CoA ⇌ Formate + Propionyl-CoA  (cytosol)
   Genes: enx:NI40_007090 or echg:FY206_23885 or psts:E05_10490 or enx:NI40_006570 or enx:NI40_019445

4. PTAALT-RXN (rxn28107_c), EC 2.3.1.-, 2.3.1.222, 2.3.1.8
   Phosphate + Propionyl-CoA ⇌ CoA + Propionyl phosphate  (cytosol)
   Genes: enx:NI40_015630

5. ATP:propanoate phosphotransferase (rxn28091_c), EC 2.7.2.1, 2.7.2.15
   ATP + Propionate ⇌ Propionyl phosphate + ADP  (cytosol)
   Genes: eau:DI57_03690 or achr:C2U31_11105 or enx:NI40_019450

6. Propanoate:CoA ligase (ADP-forming) (rxn00669_c), EC 6.2.1.13
   Propionate + ATP + CoA ⇌ ADP + Phosphate + Propionyl-CoA  (cytosol)
   Genes: tag:Tagg_0726

7. 2-Methylisocitrate Dehydratase (rxn33789_c), EC 4.2.1.99
   cis-2-Methylaconitate + H2O ⇌ Methylisocitrate  (cytosol)
   Genes: lni:CWR52_08405 or esh:C1N69_11745

8. Glycerone-Phosphate Phosphate-Lyase (Methylglyoxal-Forming) (rxn00748_c), EC 4.2.3.3
   Glycerone-phosphate → Phosphate + 2-Oxopropanal  (cytosol)
   Genes: eau:DI57_11015

9. R02528 (rxn26078_c), EC 1.1.1.-
   2-Oxopropanal + NADPH + H+ ⇌ Acetol + NADP  (cytosol)
   Genes: lni:CWR52_16195